LPS lipid A biosynthesis in Vagococcus martis

Class: Bacterial outer membrane biogenesis. Proteins placed by automatic annotation (unreviewed entries).

Member: UDP-N-acetylglucosamine diphosphorylase (EC 2.7.7.23); glucosamine-1-phosphate N-acetyltransferase (EC 2.3.1.157). Genes: glmU (BW731_03935, A0A1V4DFU5)
  N-acetyl-alpha-D-glucosamine 1-phosphate + UTP + H(+) = UDP-N-acetyl-alpha-D-glucosamine + diphosphate [RHEA:13509]
  alpha-D-glucosamine 1-phosphate + acetyl-CoA = N-acetyl-alpha-D-glucosamine 1-phosphate + CoA + H(+) [RHEA:13725]
